Organism: Actinidia chinensis
Source: MapMan bin assignment (PLAZA 5.0)

Genes assigned to this bin (2):
- Actinidia11188
- Actinidia15759

MapMan bin: Phytohormone action > signalling peptides > CRP (cysteine-rich-peptide) category > EPF/EPFL-peptide activity > EPF-peptide receptor (TMM)
Identifier: 11.10.2.3.3
Parent bin: Phytohormone action > signalling peptides > CRP (cysteine-rich-peptide) category > EPF/EPFL-peptide activity
